Nucleotide excision repair - Weissella viridescens
KEGG pathway wvr03420
Organism: Weissella viridescens (Prokaryotes > Bacteria > Bacilli > Weissella)
Projected from a reference pathway through KEGG orthologs, so not all of it need apply to this organism.
Class: Genetic Information Processing > Replication and repair

Nucleotide excision repair (NER) is a mechanism to recognize and repair bulky DNA damage caused by compounds, environmental carcinogens, and exposure to UV-light. In humans hereditary defects in the NER pathway are linked to at least three diseases: xeroderma pigmentosum (XP), Cockayne syndrome (CS), and trichothiodystrophy (TTD). The repair of damaged DNA involves at least 30 polypeptides within two different sub-pathways of NER known as transcription-coupled repair (TCR-NER) and global genome repair (GGR-NER). TCR refers to the expedited repair of lesions located in the actively transcribed strand of genes by RNA polymerase II (RNAP II). In GGR-NER the first step of damage recognition involves XPC-hHR23B complex together with XPE complex (in prokaryotes, uvrAB complex). The following steps of GGR-NER and TCR-NER are similar.

Genes:
- mfd (IE337_07615): transcription-repair coupling factor [K03723; EC 5.6.2.4]
- uvrA (IE337_01295): excinuclease ABC subunit UvrA [K03701]
- uvrB (IE337_04280): excinuclease ABC subunit UvrB [K03702]
- uvrC (IE337_03305): excinuclease ABC subunit UvrC [K03703]
- pcrA (IE337_04260): DNA helicase PcrA [K03657; EC 5.6.2.4]
- IE337_05505: AAA family ATPase [K03657; EC 5.6.2.4]
- IE337_07115: AAA family ATPase [K03657; EC 5.6.2.4]
- polA (IE337_03890): DNA polymerase I [K02335; EC 2.7.7.7]
- ligA (IE337_04265): NAD-dependent DNA ligase LigA [K01972; EC 6.5.1.2]
